A KEGG organism pathway
Organism: Verrucosispora sp. NA02020 (Prokaryotes > Bacteria > Actinomycetota > Micromonospora)
Derived from the reference map by orthology, which does not show that the pathway is active here.

Reaction sequence 1 (genes listed for only part of it)
(1) L-Lysine => Cadaverine. L-Lysine <=> Cadaverine + CO2 (R00462, EC 4.1.1.18). Catalysed by lysine decarboxylase: HUT12_17765.
(2) Cadaverine => N-Hydroxycadaverine. Cadaverine + FADH2 + Oxygen <=> N-Hydroxycadaverine + FAD + H2O (R13598, EC 1.14.13.-). Catalysed by putrescine/cadaverine/1,3-diaminopropane N-hydroxylase: HUT12_17770.
(3) N-Hydroxycadaverine => N1-Hydroxy-N1-succinylcadaverine. N-Hydroxycadaverine + Succinyl-CoA <=> N1-Hydroxy-N1-succinylcadaverine + CoA (R13599, EC 2.3.1.-). Catalysed by hydroxycadaverine acyltransferase: HUT12_17775.
(4) N1-Hydroxy-N1-succinylcadaverine => Desferrioxamine G1. 3 N1-Hydroxy-N1-succinylcadaverine + ATP <=> Desferrioxamine G1 + Diphosphate + AMP + H2O (R13601, EC 6.3.2.-). Catalysed by desferrioxamine E synthetase: HUT12_17780.
(5) Desferrioxamine G1 => Desferrioxamine E. Desferrioxamine G1 + ATP <=> Desferrioxamine E + Diphosphate + AMP (R13602, EC 2.3.1.-). Catalysed by desferrioxamine E synthetase: HUT12_17780.
(6) From the product of step 2: N-Hydroxycadaverine => N-Hydroxy-N-acetylcadaverine. N-Hydroxycadaverine + Acetyl-CoA <=> N-Hydroxy-N-acetylcadaverine + CoA (R13600). Catalysed by hydroxycadaverine acyltransferase: HUT12_17775.
(7) N-Hydroxy-N-acetylcadaverine + N1-Hydroxy-N1-succinylcadaverine => Deferoxamine. Reaction R13603. No gene is listed for this step.

This pathway is Biosynthesis of various siderophores - Verrucosispora sp. NA02020.
KEGG pathway ver00975
Class: Metabolism > Biosynthesis of other secondary metabolites

Modules complete in this genome
- Deferoxamine biosynthesis, lysine => deferoxamine E/B (M01053)
